Valine, leucine and isoleucine degradation - Meiothermus ruber DSM 1279
KEGG pathway mre00280
Organism: Meiothermus ruber DSM 1279 (Prokaryotes > Bacteria > Deinococcota > Meiothermus)
Genes are placed on KEGG's reference pathway by orthology. The organism may not use every step.
Class: Metabolism > Amino acid metabolism

## Leucine degradation, leucine => acetoacetate + acetyl-CoA (module M00036, partly present)
1) L-Leucine <=> 4-Methyl-2-oxopentanoate. L-Leucine + 2-Oxoglutarate <=> 4-Methyl-2-oxopentanoate + L-Glutamate (R01090, EC 2.6.1.42). Catalysed by branched-chain amino acid aminotransferase: K649_07540.
2) 4-Methyl-2-oxopentanoate + Enzyme N6-(lipoyl)lysine => [Dihydrolipoyllysine-residue (2-methylpropanoyl)transferase] S-(3-methylbutanoyl)dihydrolipoyllysine. 4-Methyl-2-oxopentanoate + Thiamin diphosphate <=> 3-Methyl-1-hydroxybutyl-ThPP + CO2 (R07601, EC 1.2.4.4). Catalysed by 2-oxoisovalerate dehydrogenase E1 component subunit alpha: K649_10930; 2-oxoisovalerate dehydrogenase E1 component subunit beta: K649_10925. Then: 3-Methyl-1-hydroxybutyl-ThPP + Enzyme N6-(lipoyl)lysine <=> [Dihydrolipoyllysine-residue (2-methylpropanoyl)transferase] S-(3-methylbutanoyl)dihydrolipoyllysine + Thiamin diphosphate (R07602, EC 1.2.4.4). Catalysed by 2-oxoisovalerate dehydrogenase E1 component subunit alpha: K649_10930; 2-oxoisovalerate dehydrogenase E1 component subunit beta: K649_10925.
3) [Dihydrolipoyllysine-residue (2-methylpropanoyl)transferase] S-(3-methylbutanoyl)dihydrolipoyllysine => 3-Methylbutanoyl-CoA + Enzyme N6-(dihydrolipoyl)lysine. 3-Methylbutanoyl-CoA + Enzyme N6-(dihydrolipoyl)lysine <=> CoA + [Dihydrolipoyllysine-residue (2-methylpropanoyl)transferase] S-(3-methylbutanoyl)dihydrolipoyllysine (R04097, EC 2.3.1.168). Catalysed by 2-oxoisovalerate dehydrogenase E2 component (dihydrolipoyl transacylase): K649_10920.
4) Enzyme N6-(dihydrolipoyl)lysine => Enzyme N6-(lipoyl)lysine. Enzyme N6-(dihydrolipoyl)lysine + NAD+ <=> Enzyme N6-(lipoyl)lysine + NADH + H+ (R07618, EC 1.8.1.4). Catalysed by dihydrolipoyl dehydrogenase: K649_14900, K649_10915.
5) From the product of step 3: 3-Methylbutanoyl-CoA => 3-Methylcrotonyl-CoA. 3-Methylbutanoyl-CoA + FAD <=> 3-Methylcrotonyl-CoA + FADH2 (R04095, EC 1.3.8.7). Catalysed by acyl-CoA dehydrogenase: K649_03450, K649_11960, K649_05125.
6) 3-Methylcrotonyl-CoA => 3-Methylglutaconyl-CoA. ATP + 3-Methylcrotonyl-CoA + HCO3- <=> ADP + Orthophosphate + 3-Methylglutaconyl-CoA (R04138, EC 6.4.1.4). Catalysed by 3-methylcrotonyl-CoA carboxylase beta subunit: K649_14955.
7) 3-Methylglutaconyl-CoA <=> (S)-3-Hydroxy-3-methylglutaryl-CoA. (S)-3-Hydroxy-3-methylglutaryl-CoA <=> 3-Methylglutaconyl-CoA + H2O (R02085, EC 4.2.1.18). Catalysed by methylglutaconyl-CoA hydratase: K649_05735.
8) (S)-3-Hydroxy-3-methylglutaryl-CoA => Acetoacetate. (S)-3-Hydroxy-3-methylglutaryl-CoA <=> Acetyl-CoA + Acetoacetate (R01360, EC 4.1.3.4). Catalysed by hydroxymethylglutaryl-CoA lyase: K649_11220.

## Propanoyl-CoA metabolism, propanoyl-CoA => succinyl-CoA (module M00741, partly present)
1) Propanoyl-CoA => (S)-Methylmalonyl-CoA. Reaction R01859. No gene is listed for this step.
2) (S)-Methylmalonyl-CoA <=> (R)-Methylmalonyl-CoA. (R)-Methylmalonyl-CoA <=> (S)-Methylmalonyl-CoA (R02765, EC 5.1.99.1). Catalysed by methylmalonyl-CoA/ethylmalonyl-CoA epimerase: K649_10790.
3) (R)-Methylmalonyl-CoA <=> Succinyl-CoA (R00833, EC 5.4.99.2). Catalysed by methylmalonyl-CoA mutase, N-terminal domain: K649_04290, K649_03140; methylmalonyl-CoA mutase, C-terminal domain: K649_14690.

## Further reactions
3-Methyl-2-oxobutanoic acid + Thiamin diphosphate => 2-Methyl-1-hydroxypropyl-ThPP. 3-Methyl-2-oxobutanoic acid + Thiamin diphosphate <=> 2-Methyl-1-hydroxypropyl-ThPP + CO2 (R07599, EC 1.2.4.4). Catalysed by 2-oxoisovalerate dehydrogenase E1 component subunit alpha: K649_10930; 2-oxoisovalerate dehydrogenase E1 component subunit beta: K649_10925.
2-Methyl-1-hydroxypropyl-ThPP + Enzyme N6-(lipoyl)lysine <=> [Dihydrolipoyllysine-residue (2-methylpropanoyl)transferase] S-(2-methylpropanoyl)dihydrolipoyllysine + Thiamin diphosphate (R07600, EC 1.2.4.4). Catalysed by 2-oxoisovalerate dehydrogenase E1 component subunit alpha: K649_10930; 2-oxoisovalerate dehydrogenase E1 component subunit beta: K649_10925.
(S)-3-Methyl-2-oxopentanoic acid + Thiamin diphosphate => 2-Methyl-1-hydroxybutyl-ThPP. (S)-3-Methyl-2-oxopentanoic acid + Thiamin diphosphate <=> 2-Methyl-1-hydroxybutyl-ThPP + CO2 (R07603, EC 1.2.4.4). Catalysed by 2-oxoisovalerate dehydrogenase E1 component subunit alpha: K649_10930; 2-oxoisovalerate dehydrogenase E1 component subunit beta: K649_10925.
Enzyme N6-(lipoyl)lysine + 2-Methyl-1-hydroxybutyl-ThPP => [Dihydrolipoyllysine-residue (2-methylpropanoyl)transferase] S-(2-methylbutanoyl)dihydrolipoyllysine + Thiamin diphosphate. 2-Methyl-1-hydroxybutyl-ThPP + Enzyme N6-(lipoyl)lysine <=> [Dihydrolipoyllysine-residue (2-methylpropanoyl)transferase] S-(2-methylbutanoyl)dihydrolipoyllysine + Thiamin diphosphate (R07604, EC 1.2.4.4). Catalysed by 2-oxoisovalerate dehydrogenase E1 component subunit alpha: K649_10930; 2-oxoisovalerate dehydrogenase E1 component subunit beta: K649_10925.
[Dihydrolipoyllysine-residue (2-methylpropanoyl)transferase] S-(2-methylbutanoyl)dihydrolipoyllysine => (S)-2-Methylbutanoyl-CoA + Enzyme N6-(dihydrolipoyl)lysine. (S)-2-Methylbutanoyl-CoA + Enzyme N6-(dihydrolipoyl)lysine <=> CoA + [Dihydrolipoyllysine-residue (2-methylpropanoyl)transferase] S-(2-methylbutanoyl)dihydrolipoyllysine (R03174, EC 2.3.1.168). Catalysed by 2-oxoisovalerate dehydrogenase E2 component (dihydrolipoyl transacylase): K649_10920.
(S)-2-Methylbutanoyl-CoA => 2-Methylbut-2-enoyl-CoA. (S)-2-Methylbutanoyl-CoA + Acceptor <=> 2-Methylbut-2-enoyl-CoA + Reduced acceptor (R03172, EC 1.3.8.7). Catalysed by acyl-CoA dehydrogenase: K649_03450, K649_11960, K649_05125.
2-Methylbut-2-enoyl-CoA => (2S,3S)-3-Hydroxy-2-methylbutanoyl-CoA. (2S,3S)-3-Hydroxy-2-methylbutanoyl-CoA <=> 2-Methylbut-2-enoyl-CoA + H2O (R04204, EC 4.2.1.17). Catalysed by enoyl-CoA hydratase: K649_13580.
2-Methylacetoacetyl-CoA => Propanoyl-CoA + Acetyl-CoA. Propanoyl-CoA + Acetyl-CoA <=> CoA + 2-Methylacetoacetyl-CoA (R00927, EC 2.3.1.16). Catalysed by acetyl-CoA acyltransferase: K649_11205.
Acetyl-CoA <=> Acetoacetyl-CoA. 2 Acetyl-CoA <=> CoA + Acetoacetyl-CoA (R00238, EC 2.3.1.16, 2.3.1.9). Catalysed by acetyl-CoA C-acetyltransferase: K649_12975; acetyl-CoA acyltransferase: K649_11205.
[Dihydrolipoyllysine-residue (2-methylpropanoyl)transferase] S-(2-methylpropanoyl)dihydrolipoyllysine => 2-Methylpropanoyl-CoA + Enzyme N6-(dihydrolipoyl)lysine. 2-Methylpropanoyl-CoA + Enzyme N6-(dihydrolipoyl)lysine <=> CoA + [Dihydrolipoyllysine-residue (2-methylpropanoyl)transferase] S-(2-methylpropanoyl)dihydrolipoyllysine (R02662, EC 2.3.1.168). Catalysed by 2-oxoisovalerate dehydrogenase E2 component (dihydrolipoyl transacylase): K649_10920.
2-Methylpropanoyl-CoA => 2-Methylprop-2-enoyl-CoA. 2-Methylpropanoyl-CoA + Acceptor <=> 2-Methylprop-2-enoyl-CoA + Reduced acceptor (R02661, EC 1.3.8.7). Catalysed by acyl-CoA dehydrogenase: K649_03450, K649_11960, K649_05125.
2-Methylprop-2-enoyl-CoA => (S)-3-Hydroxyisobutyryl-CoA. 2-Methylprop-2-enoyl-CoA + H2O <=> (S)-3-Hydroxyisobutyryl-CoA (R04224, EC 4.2.1.17). Catalysed by enoyl-CoA hydratase: K649_13580.
(S)-3-Hydroxyisobutyrate <=> (S)-Methylmalonate semialdehyde. (S)-3-Hydroxyisobutyrate + NAD+ <=> (S)-Methylmalonate semialdehyde + NADH + H+ (R05066, EC 1.1.1.31). Catalysed by 3-hydroxyisobutyrate dehydrogenase: K649_06215.
(S)-Methylmalonate semialdehyde => Methylmalonate. (S)-Methylmalonate semialdehyde + NAD+ + H2O <=> Methylmalonate + NADH + H+ (R03869, EC 1.2.1.3). Catalysed by aldehyde dehydrogenase (NAD+): K649_11370.
3-Methylcrotonyl-CoA <=> 3-Hydroxyisovaleryl-CoA. 3-Hydroxyisovaleryl-CoA <=> 3-Methylcrotonyl-CoA + H2O (R04137, EC 4.2.1.17). Catalysed by enoyl-CoA hydratase: K649_13580.
Acetoacetate <=> Acetoacetyl-CoA. Succinyl-CoA + Acetoacetate <=> Succinate + Acetoacetyl-CoA (R00410, EC 2.8.3.5). Catalysed by 3-oxoacid CoA-transferase: K649_09065.
L-Valine <=> 3-Methyl-2-oxobutanoic acid. L-Valine + 2-Oxoglutarate <=> 3-Methyl-2-oxobutanoic acid + L-Glutamate (R01214, EC 2.6.1.42). Catalysed by branched-chain amino acid aminotransferase: K649_07540.
2-Methyl-3-oxopropanoate => Propanoyl-CoA. 2-Methyl-3-oxopropanoate + CoA + NAD+ <=> Propanoyl-CoA + CO2 + NADH + H+ (R00922, EC 1.2.1.27). Catalysed by malonate-semialdehyde dehydrogenase (acetylating) / methylmalonate-semialdehyde dehydrogenase: K649_03345.
L-Isoleucine <=> (S)-3-Methyl-2-oxopentanoic acid. L-Isoleucine + 2-Oxoglutarate <=> (S)-3-Methyl-2-oxopentanoic acid + L-Glutamate (R02199, EC 2.6.1.42). Catalysed by branched-chain amino acid aminotransferase: K649_07540.
L-3-Aminoisobutanoate <=> (S)-Methylmalonate semialdehyde. L-3-Aminoisobutanoate + 2-Oxoglutarate <=> (S)-Methylmalonate semialdehyde + L-Glutamate (R04188, EC 2.6.1.22). Catalysed by 4-aminobutyrate aminotransferase / (S)-3-amino-2-methylpropionate transaminase / 5-aminovalerate transaminase: K649_07900, K649_07955.
